Organism: Terrisporobacter othiniensis. Proteins placed by automatic annotation (unreviewed entries).

Sub-pathway: (S)-lactate from pyruvate
Step 1 of 1: L-lactate dehydrogenase (EC 1.1.1.27). Genes: ldh (QX51_18840, A0A0B3WLU1)
  (S)-lactate + NAD(+) = pyruvate + NADH + H(+) [RHEA:23444]

Not placed at a step:
Other members. Genes: QX51_12125 (A0A0B3WQH0)

Pathway: pyruvate fermentation to lactate (fermentation) in Terrisporobacter othiniensis.
